Nucleotide salvage pathway in Clostridium isatidis DSM 15098
Subsystem of AGORA2 Clostridium isatidis DSM 15098, a genome-scale metabolic model of Clostridium isatidis DSM 15098, version 2.01. It holds 4 reactions and 5 genes.

1. Adenine Phosphoribosyltransferase (ADPT), EC 2.4.2.7, 2.4.2.8
   Adenine + 5-Phospho-alpha-D-ribose 1-diphosphate -> AMP + Diphosphate  (cytosol)
   Genes: Clostridium_isatidis_DSM_15098__.RAST.CDS.684

2. Guanine Phosphoribosyltransferase (GUAPRT), EC 2.4.2.22, 2.4.2.7, 2.4.2.8
   Guanine + 5-Phospho-alpha-D-ribose 1-diphosphate -> GMP + Diphosphate  (cytosol)
   Genes: Clostridium_isatidis_DSM_15098__.RAST.CDS.650 or Clostridium_isatidis_DSM_15098__.RAST.CDS.166

3. Hypoxanthine Phosphoribosyltransferase (Hypoxanthine) (HXPRT), EC 2.4.2.8
   Hypoxanthine + 5-Phospho-alpha-D-ribose 1-diphosphate -> IMP + Diphosphate  (cytosol)
   Genes: Clostridium_isatidis_DSM_15098__.RAST.CDS.650 or Clostridium_isatidis_DSM_15098__.RAST.CDS.166

4. uracil phosphoribosyltransferase (UPPRT), EC 2.4.2.9
   5-Phospho-alpha-D-ribose 1-diphosphate + uracil -> Diphosphate + UMP  (cytosol)
   Genes: Clostridium_isatidis_DSM_15098__.RAST.CDS.800 and (Clostridium_isatidis_DSM_15098__.RAST.CDS.800 or Clostridium_isatidis_DSM_15098__.RAST.CDS.2331)

Genes: Clostridium_isatidis_DSM_15098__.RAST.CDS.684, Clostridium_isatidis_DSM_15098__.RAST.CDS.650, Clostridium_isatidis_DSM_15098__.RAST.CDS.166, Clostridium_isatidis_DSM_15098__.RAST.CDS.800, Clostridium_isatidis_DSM_15098__.RAST.CDS.2331